Organism: Fusarium pseudograminearum CS3096. Proteins placed by automatic annotation (unreviewed entries).

Member: succinate-semialdehyde dehydrogenase (NAD(+)) (EC 1.2.1.24); succinate-semialdehyde dehydrogenase [NAD(P)(+)] (EC 1.2.1.16); succinate-semialdehyde dehydrogenase (NADP(+)) (EC 1.2.1.79). Genes: FPSE_11629 (K3V4T6), FPSE_09098 (K3VDU1)
  succinate semialdehyde + NAD(+) + H2O = succinate + NADH + 2 H(+) [RHEA:13217]
  succinate semialdehyde + NADP(+) + H2O = succinate + NADPH + 2 H(+) [RHEA:13213]

Pathway: 4-aminobutanoate degradation (amino-acid degradation) in Fusarium pseudograminearum CS3096.
